# Pyruvate metabolism - Bdellovibrio bacteriovorus Tiberius
KEGG pathway bbat00620
Organism: Bdellovibrio bacteriovorus Tiberius (Prokaryotes > Bacteria > Bdellovibrionota > Bdellovibrio)
Projected from a reference pathway through KEGG orthologs, so not all of it need apply to this organism.
Class: Metabolism > Carbohydrate metabolism

Pyruvate oxidation, pyruvate => acetyl-CoA (module M00307, complete in this genome):
(1) Pyruvate + Thiamin diphosphate => 2-(alpha-Hydroxyethyl)thiamine diphosphate. Pyruvate + Thiamin diphosphate <=> 2-(alpha-Hydroxyethyl)thiamine diphosphate + CO2 (R00014, EC 1.2.4.1). Catalysed by pyruvate dehydrogenase E1 component: ace (Bdt_0386).
(2) 2-(alpha-Hydroxyethyl)thiamine diphosphate + Enzyme N6-(lipoyl)lysine <=> [Dihydrolipoyllysine-residue acetyltransferase] S-acetyldihydrolipoyllysine + Thiamin diphosphate (R03270, EC 1.2.4.1). Catalysed by pyruvate dehydrogenase E1 component: ace.
(3) [Dihydrolipoyllysine-residue acetyltransferase] S-acetyldihydrolipoyllysine <=> Acetyl-CoA + Enzyme N6-(dihydrolipoyl)lysine. Acetyl-CoA + Enzyme N6-(dihydrolipoyl)lysine <=> CoA + [Dihydrolipoyllysine-residue acetyltransferase] S-acetyldihydrolipoyllysine (R02569, EC 2.3.1.12). Catalysed by pyruvate dehydrogenase E2 component (dihydrolipoyllysine-residue acetyltransferase): pdhC (Bdt_0741).
* Alternative to steps 1-3: Pyruvate => Acetyl-CoA. Pyruvate + CoA + NAD+ <=> Acetyl-CoA + CO2 + NADH + H+ (R00209, EC 1.2.1.104). Catalysed by pyruvate dehydrogenase E1 component: ace; dihydrolipoyl dehydrogenase: lpdA (Bdt_2649), pdhD (Bdt_0740); pyruvate dehydrogenase E2 component (dihydrolipoyllysine-residue acetyltransferase): pdhC.
(4) Enzyme N6-(dihydrolipoyl)lysine <=> Enzyme N6-(lipoyl)lysine. Enzyme N6-(dihydrolipoyl)lysine + NAD+ <=> Enzyme N6-(lipoyl)lysine + NADH + H+ (R07618, EC 1.8.1.4). Catalysed by dihydrolipoyl dehydrogenase: lpdA, pdhD.

CAM (Crassulacean acid metabolism), dark (module M00168, complete in this genome):
(1) Phosphoenolpyruvate + CO2 => Oxaloacetate. Orthophosphate + Oxaloacetate <=> H2O + Phosphoenolpyruvate + CO2 (R00345, EC 4.1.1.31). Catalysed by phosphoenolpyruvate carboxylase: ppc (Bdt_0579).
(2) Oxaloacetate <=> (S)-Malate. (S)-Malate + NAD+ <=> Oxaloacetate + NADH + H+ (R00342, EC 1.1.1.37). Catalysed by malate dehydrogenase: mdh (Bdt_0879).

CAM (Crassulacean acid metabolism), light (module M00169, complete in this genome):
(1) (S)-Malate <=> Pyruvate + CO2. (S)-Malate + NADP+ <=> Pyruvate + CO2 + NADPH + H+ (R00216, EC 1.1.1.40). Catalysed by malate dehydrogenase (oxaloacetate-decarboxylating)(NADP+): mdh (Bdt_1809).
(2) Pyruvate <=> Phosphoenolpyruvate. ATP + Pyruvate + Orthophosphate <=> AMP + Phosphoenolpyruvate + Diphosphate (R00206, EC 2.7.9.1). Catalysed by pyruvate, orthophosphate dikinase: ppdK (Bdt_1136).

Further reactions:
* Phosphoenolpyruvate => Pyruvate. ATP + Pyruvate <=> ADP + Phosphoenolpyruvate (R00200, EC 2.7.1.40). Catalysed by pyruvate kinase: pykA (Bdt_2060).
* Acetate <=> Acetyl adenylate. ATP + Acetate <=> Diphosphate + Acetyl adenylate (R00316, EC 6.2.1.1). Catalysed by acetyl-CoA synthetase: acs (Bdt_1282), Bdt_0492.
* Acetyl adenylate <=> Acetyl-CoA. Acetyl adenylate + CoA <=> AMP + Acetyl-CoA (R00236, EC 6.2.1.1). Catalysed by acetyl-CoA synthetase: acs, Bdt_0492.
* Acetyl-CoA => Acetoacetyl-CoA. 2 Acetyl-CoA <=> CoA + Acetoacetyl-CoA (R00238, EC 2.3.1.9). Catalysed by acetyl-CoA C-acetyltransferase: Bdt_2056, Bdt_2033.
* (S)-Malate <=> Pyruvate. (S)-Malate + NAD+ <=> Pyruvate + CO2 + NADH + H+ (R00214, EC 1.1.1.38). Catalysed by malate dehydrogenase (oxaloacetate-decarboxylating): sfcA (Bdt_2774).
* Acetate <=> Acetyl-CoA. Succinyl-CoA + Acetate <=> Acetyl-CoA + Succinate (R10343, EC 2.8.3.18). Catalysed by succinyl-CoA:acetate CoA-transferase: Bdt_1329.
* Acetyl-CoA => Malonyl-CoA. ATP + Acetyl-CoA + HCO3- <=> ADP + Orthophosphate + Malonyl-CoA (R00742, EC 6.4.1.2). Catalysed by acetyl-CoA carboxylase, biotin carboxylase subunit: Bdt_3728.
* Phosphoenolpyruvate => Pyruvate. Nucleoside triphosphate + Pyruvate <=> NDP + Phosphoenolpyruvate (R02320, EC 2.7.1.40). Catalysed by pyruvate kinase: pykA.
* (S)-Malate <=> Fumarate. (S)-Malate <=> Fumarate + H2O (R01082, EC 4.2.1.2). Catalysed by fumarate hydratase, class I: fumB (Bdt_2116); fumarate hydratase, class II: fumC (Bdt_1294).
* Ethanol <=> Acetaldehyde. Ethanol + NADP+ <=> Acetaldehyde + NADPH + H+ (R00746, EC 1.1.1.2). Catalysed by alcohol dehydrogenase (NADP+): adhA (Bdt_0743), adhA (Bdt_0862).
* Acetaldehyde <=> Acetate. Acetaldehyde + NAD+ + H2O <=> Acetate + NADH + H+ (R00710, EC 1.2.1.3). Catalysed by aldehyde dehydrogenase (NAD+): aldH (Bdt_2221).
* Ethanol <=> Acetaldehyde. Ethanol + NAD+ <=> Acetaldehyde + NADH + H+ (R00754, EC 1.1.1.1). Catalysed by S-(hydroxymethyl)glutathione dehydrogenase / alcohol dehydrogenase: adhC (Bdt_0860); alcohol dehydrogenase, propanol-preferring: adh (Bdt_2744).
* (R)-S-Lactoylglutathione => (R)-Lactate. (R)-S-Lactoylglutathione + H2O <=> Glutathione + (R)-Lactate (R01736, EC 3.1.2.6). Catalysed by hydroxyacylglutathione hydrolase: gloB (Bdt_2159).
* (R)-S-Lactoylglutathione <=> Methylglyoxal. (R)-S-Lactoylglutathione <=> Glutathione + Methylglyoxal (R02530, EC 4.4.1.5). Catalysed by lactoylglutathione lyase: gloA (Bdt_2790), Bdt_2458.

Compounds on the reference map, across all species:
Pyruvate; Acetyl-CoA; Acetate; Oxaloacetate; Succinate; Formate; Thiamin diphosphate; Phosphoenolpyruvate; Malonyl-CoA; Acetaldehyde; Fumarate; (S)-Malate; (S)-Lactate; Acetyl phosphate; (R)-Lactate; Acetoacetyl-CoA; (S)-Lactaldehyde; Ethanol; Methylglyoxal; (R)-Lactaldehyde; (R)-2-Hydroxybutane-1,2,4-tricarboxylate; (R)-2-Ethylmalate; alpha-Isopropylmalate; Acetylenedicarboxylate; (R)-S-Lactoylglutathione; 2-Hydroxyethylenedicarboxylate; 2-(alpha-Hydroxyethyl)thiamine diphosphate; Acetyl adenylate; 2-Propylmalate; Enzyme N6-(lipoyl)lysine; Enzyme N6-(dihydrolipoyl)lysine; [Dihydrolipoyllysine-residue acetyltransferase] S-acetyldihydrolipoyllysine

Modules complete in this genome:
* CAM (Crassulacean acid metabolism), dark (M00168)
* Pyruvate oxidation, pyruvate => acetyl-CoA (M00307)
* CAM (Crassulacean acid metabolism), light (M00169)

Related pathways:
* Glycolysis / Gluconeogenesis; Citrate cycle (TCA cycle); Fatty acid biosynthesis; Alanine, aspartate and glutamate metabolism; Glycine, serine and threonine metabolism; Valine, leucine and isoleucine biosynthesis; Lysine biosynthesis; Glyoxylate and dicarboxylate metabolism; Propanoate metabolism; Butanoate metabolism; Nicotinate and nicotinamide metabolism
